Organism: Bacteroides cellulosilyticus CL02T12C19. Proteins placed by automatic annotation (unreviewed entries).

Member: lipid IVA 3-deoxy-D-manno-octulosonic acid transferase (EC 2.4.99.12). Genes: HMPREF1062_05863 (I8UW73)
  lipid IVA (E. coli) + CMP-3-deoxy-beta-D-manno-octulosonate = alpha-Kdo-(2->6)-lipid IVA (E. coli) + CMP + H(+) [RHEA:28066]

Pathway: LPS core biosynthesis (bacterial outer membrane biogenesis) in Bacteroides cellulosilyticus CL02T12C19.
